# Streptomycin biosynthesis - Haloimpatiens sporogenes
KEGG pathway hspg00521
Organism: Haloimpatiens sporogenes (Prokaryotes > Bacteria > Clostridia > Haloimpatiens)
The steps and any description are KEGG's general ones. This genome's genes are matched to them by orthology.
Only part of this genome's gene assignments is listed here.
Class: Metabolism > Biosynthesis of other secondary metabolites

Reactions
  dTDP-glucose => dTDP-4-oxo-6-deoxy-D-glucose. dTDP-glucose <=> dTDP-4-oxo-6-deoxy-D-glucose + H2O (R06513, EC 4.2.1.46). Catalysed by dTDP-glucose 4,6-dehydratase: rfbB (ACER0A_002845).
